A KEGG organism pathway
Organism: Corvus cornix (hooded crow) (Eukaryotes > Animals > Birds > Passeriformes)
Genes are placed on KEGG's reference pathway by orthology. The organism may not use every step.

## Reaction sequence 1
(1) Dolichyl phosphate => N-Acetyl-D-glucosaminyldiphosphodolichol. UDP-N-acetyl-alpha-D-glucosamine + Dolichyl phosphate <=> UMP + N-Acetyl-D-glucosaminyldiphosphodolichol (R05969, EC 2.7.8.15). Catalysed by UDP-N-acetylglucosamine--dolichyl-phosphate N-acetylglucosaminephosphotransferase: DPAGT1 (104692037).
(2) N-Acetyl-D-glucosaminyldiphosphodolichol => N,N'-Chitobiosyldiphosphodolichol. UDP-N-acetyl-D-glucosamine + N-Acetyl-D-glucosaminyldiphosphodolichol <=> UDP + N,N'-Chitobiosyldiphosphodolichol (R05970, EC 2.4.1.141). Catalysed by beta-1,4-N-acetylglucosaminyltransferase: ALG13 (104691725); beta-1,4-N-acetylglucosaminyltransferase: ALG14 (104695359).
(3) N,N'-Chitobiosyldiphosphodolichol => (GlcNAc)2 (Man)1 (PP-Dol)1. GDP-D-mannose + N,N'-Chitobiosyldiphosphodolichol <=> GDP + G00003 (R05972, EC 2.4.1.142). Catalysed by beta-1,4-mannosyltransferase: ALG1 (104684651).
(4) (GlcNAc)2 (Man)1 (PP-Dol)1 => (GlcNAc)2 (Man)2 (PP-Dol)1. GDP-D-mannose + G00003 <=> GDP + G00004 (R05973, EC 2.4.1.132). Catalysed by alpha-1,3/alpha-1,6-mannosyltransferase: ALG2 (104685901).
(5) (GlcNAc)2 (Man)2 (PP-Dol)1 => (GlcNAc)2 (Man)3 (PP-Dol)1. GDP-D-mannose + G00004 <=> GDP + G00005 (R06238, EC 2.4.1.257). Catalysed by alpha-1,3/alpha-1,6-mannosyltransferase: ALG2.
(6) (GlcNAc)2 (Man)3 (PP-Dol)1 => (GlcNAc)2 (Man)4 (PP-Dol)1. G00005 + GDP-D-mannose <=> G10526 + GDP (R06127, EC 2.4.1.131). Catalysed by alpha-1,2-mannosyltransferase: ALG11 (104690001).
(7) (GlcNAc)2 (Man)4 (PP-Dol)1 => (GlcNAc)2 (Man)5 (PP-Dol)1. G10526 + GDP-D-mannose <=> G00006 + GDP (R06128, EC 2.4.1.131). Catalysed by alpha-1,2-mannosyltransferase: ALG11.
(8) (GlcNAc)2 (Man)5 (PP-Dol)1 => (GlcNAc)2 (Man)6 (PP-Dol)1. Dolichyl phosphate D-mannose + G00006 <=> Dolichyl phosphate + G10595 (R06258, EC 2.4.1.258). Catalysed by alpha-1,3-mannosyltransferase: ALG3 (104688139).
(9) (GlcNAc)2 (Man)6 (PP-Dol)1 => (GlcNAc)2 (Man)7 (PP-Dol)1. Dolichyl phosphate D-mannose + G10595 <=> Dolichyl phosphate + G10596 (R06259, EC 2.4.1.259). Catalysed by alpha-1,2-mannosyltransferase: ALG9 (104692086).
(10) (GlcNAc)2 (Man)7 (PP-Dol)1 => (GlcNAc)2 (Man)8 (PP-Dol)1. Dolichyl phosphate D-mannose + G10596 <=> Dolichyl phosphate + G10597 (R06260, EC 2.4.1.260). Catalysed by alpha-1,6-mannosyltransferase: ALG12 (104686842).
(11) (GlcNAc)2 (Man)8 (PP-Dol)1 => (GlcNAc)2 (Man)9 (PP-Dol)1. Dolichyl phosphate D-mannose + G10597 <=> Dolichyl phosphate + G00007 (R06261, EC 2.4.1.261). Catalysed by alpha-1,2-mannosyltransferase: ALG9.
(12) From the substrate of step 1: Dolichyl phosphate => Dolichyl beta-D-glucosyl phosphate. UDP-glucose + Dolichyl phosphate <=> UDP + Dolichyl beta-D-glucosyl phosphate (R01005, EC 2.4.1.117). Catalysed by dolichyl-phosphate beta-glucosyltransferase: ALG5 (104689929).
(13) Dolichyl beta-D-glucosyl phosphate + (GlcNAc)2 (Man)9 (PP-Dol)1 => (Glc)1 (GlcNAc)2 (Man)9 (PP-Dol)1. Dolichyl D-glucosyl phosphate + G00007 <=> Dolichyl phosphate + G10598 (R06262, EC 2.4.1.267). Catalysed by alpha-1,3-glucosyltransferase: ALG6 (104695139).
(14) (Glc)1 (GlcNAc)2 (Man)9 (PP-Dol)1 => (Glc)2 (GlcNAc)2 (Man)9 (PP-Dol)1. Dolichyl D-glucosyl phosphate + G10598 <=> Dolichyl phosphate + G10599 (R06263, EC 2.4.1.265). Catalysed by alpha-1,3-glucosyltransferase: ALG8 (104690297).
(15) (Glc)2 (GlcNAc)2 (Man)9 (PP-Dol)1 => (Glc)3 (GlcNAc)2 (Man)9 (PP-Dol)1. Dolichyl D-glucosyl phosphate + G10599 <=> Dolichyl phosphate + G00008 (R06264, EC 2.4.1.256). Catalysed by alpha-1,2-glucosyltransferase: 104686912.

## Reaction sequence 2
(1) (GlcNAc)3 (Man)5 (Asn)1 => (GlcNAc)3 (Man)3 (Asn)1. G00013 + 2 H2O <=> G00014 + 2 alpha-D-Mannose (R05984, EC 3.2.1.114). Catalysed by alpha-mannosidase II: MAN2A1 (104693206), MAN2A2 (104683853).
(2) (GlcNAc)3 (Man)3 (Asn)1 => (GlcNAc)4 (Man)3 (Asn)1. UDP-N-acetyl-D-glucosamine + G00014 <=> UDP + G00015 (R05985, EC 2.4.1.143). Catalysed by alpha-1,6-mannosyl-glycoprotein beta-1,2-N-acetylglucosaminyltransferase: MGAT2 (104695920).
(3) (GlcNAc)4 (Man)3 (Asn)1 => (GlcNAc)5 (Man)3 (Asn)1. UDP-N-acetyl-D-glucosamine + G00015 <=> UDP + G00019 (R05986, EC 2.4.1.144). Catalysed by beta-1,4-mannosyl-glycoprotein beta-1,4-N-acetylglucosaminyltransferase: MGAT3 (104696331).
(4) From the product of step 2: (GlcNAc)4 (Man)3 (Asn)1 => (GlcNAc)5 (Man)3 (Asn)1. UDP-N-acetyl-D-glucosamine + G00015 <=> UDP + G00020 (R05987, EC 2.4.1.145). Catalysed by alpha-1,3-mannosylglycoprotein beta-1,4-N-acetylglucosaminyltransferase A/B: MGAT4A (104686044), MGAT4B (104689699), MGAT4D (104697272).
(5) (GlcNAc)5 (Man)3 (Asn)1 => (GlcNAc)6 (Man)3 (Asn)1. UDP-N-acetyl-D-glucosamine + G00020 <=> UDP + G00021 (R05991, EC 2.4.1.155). Catalysed by alpha-1,3(6)-mannosylglycoprotein beta-1,6-N-acetyl-glucosaminyltransferase: MGAT5 (104694065); mannosyl alpha-1,6-glycoprotein beta-1,6-N-acetyl-glucosaminyltransferase, isozyme B: MGAT5B (104694398).
(6) (GlcNAc)6 (Man)3 (Asn)1 => (GlcNAc)7 (Man)3 (Asn)1. UDP-N-acetyl-D-glucosamine + G00021 <=> UDP + G00022 (R05992, EC 2.4.1.201). Catalysed by alpha-1,3-mannosylglycoprotein beta-1,4-N-acetylglucosaminyltransferase C: 104692465, MGAT4C (104698425).
(7) From the product of step 2: (GlcNAc)4 (Man)3 (Asn)1 => Core fucose. GDP-L-fucose + G00015 <=> GDP + Core fucose (R05988, EC 2.4.1.68). Catalysed by glycoprotein 6-alpha-L-fucosyltransferase: FUT8 (104696182).
(8) Core fucose => (Gal)2 (GlcNAc)4 (LFuc)1 (Man)3 (Asn)1. 2 UDP-D-galactose + Core fucose <=> 2 UDP + G00017 (R05989, EC 2.4.1.38). Catalysed by beta-1,4-galactosyltransferase 1: B4GALT1 (104689823); beta-1,4-galactosyltransferase 2: B4GALT2 (104695261); beta-1,4-galactosyltransferase 3: B4GALT3 (104687054).
(9) (Gal)2 (GlcNAc)4 (LFuc)1 (Man)3 (Asn)1 => DS 3. 2 CMP-N-acetylneuraminate + G00017 <=> 2 CMP + DS 3 (R05990, EC 2.4.3.1). Catalysed by beta-galactoside alpha-2,6-sialyltransferase (sialyltransferase 1): ST6GAL1 (104693051).

## Reaction sequence 3 (genes listed for only part of it)
(1) (Glc)3 (GlcNAc)2 (Man)9 (Asn)1 => (Glc)2 (GlcNAc)2 (Man)9 (Asn)1. H2O + G00009 <=> beta-D-Glucose + G00171 (R05979, EC 3.2.1.106). Catalysed by mannosyl-oligosaccharide glucosidase: MOGS (120409966).
(2) (Glc)2 (GlcNAc)2 (Man)9 (Asn)1 => (Glc)1 (GlcNAc)2 (Man)9 (Asn)1. Reaction R05980. No gene is listed for this step.
(3) (Glc)1 (GlcNAc)2 (Man)9 (Asn)1 => (GlcNAc)2 (Man)9 (Asn)1. Reaction R05981. No gene is listed for this step.
(4) (GlcNAc)2 (Man)9 (Asn)1 => (GlcNAc)2 (Man)8 (Asn)1. H2O + G00011 <=> D-Mannose + G10694 (R06722, EC 3.2.1.209). Catalysed by endoplasmic reticulum Man9GlcNAc2 1,2-alpha-mannosidase: UAP1L1 (104688195).
(5) (GlcNAc)2 (Man)8 (Asn)1 => (GlcNAc)2 (Man)5 (Asn)1. G10694 + 3 H2O <=> G00012 + 3 D-Mannose (R12479, EC 3.2.1.113). Catalysed by mannosyl-oligosaccharide alpha-1,2-mannosidase: MAN1A1 (104691020), MAN1A2 (104687107).

## Further reactions
- (Glc)3 (GlcNAc)2 (Man)9 (PP-Dol)1 + Protein asparagine => Dolichyl diphosphate + (Glc)3 (GlcNAc)2 (Man)9 (Asn)1. Protein asparagine + G00008 <=> Dolichyl diphosphate + G00009 (R05976, EC 2.4.99.18). Catalysed by dolichyl-diphosphooligosaccharide---protein glycosyltransferase: STT3A (104692142), STT3B (104689039); dolichyl-diphosphooligosaccharide---protein glycosyltransferase subunit 1 (ribophorin I): RPN1 (104683471); dolichyl-diphosphooligosaccharide---protein glycosyltransferase subunit 2 (ribophorin II): RPN2 (104687883); dolichyl-diphosphooligosaccharide---protein glycosyltransferase subunit DAD1/OST2: DAD1 (120411337); dolichyl-diphosphooligosaccharide---protein glycosyltransferase subunit DDOST/WBP1: DDOST (104698593); dolichyl-diphosphooligosaccharide---protein glycosyltransferase subunit MAGT1/TUSC3: MAGT1 (104691618), TUSC3 (104690610); oligosaccharyltransferase complex subunit OSTC: OSTC (104697120); transmembrane protein 258: TMEM258 (120410123).
- Dolichol => Dolichyl phosphate. CTP + Dolichol <=> CDP + Dolichyl phosphate (R01018, EC 2.7.1.108). Catalysed by dolichol kinase: DOLK (104688284).
- GDP-mannose + Dolichyl phosphate => Dolichyl phosphate D-mannose. GDP-mannose + Dolichyl phosphate <=> GDP + Dolichyl phosphate D-mannose (R01009, EC 2.4.1.83). Catalysed by dolichol-phosphate mannosyltransferase: DPM1 (104687596); dolichol phosphate-mannose biosynthesis regulatory protein: DPM2 (104688449).
- Dolichyl diphosphate => Dolichyl phosphate. Dolichyl diphosphate + H2O <=> Dolichyl phosphate + Orthophosphate (R01004, EC 3.6.1.43). Catalysed by dolichyldiphosphatase: DOLPP1 (104688467).
- Polyprenol => Dolichol. Dolichol + NADP+ <=> Polyprenol + NADPH + H+ (R12299, EC 1.3.1.94). Catalysed by 3-oxo-5-alpha-steroid 4-dehydrogenase 3 / polyprenol reductase: SRD5A3 (104690628).
- ditrans,polycis-Polyprenal => Dolichal. Dolichal + NADP+ <=> ditrans,polycis-Polyprenal + NADPH + H+ (R13444, EC 1.3.1.94). Catalysed by 3-oxo-5-alpha-steroid 4-dehydrogenase 3 / polyprenol reductase: SRD5A3.

## Interactions and regulation (reference wiring, genes placed by orthology)
- Key: -> activation, -| inhibition, => induced expression, =| repressed expression, --- binding, -+- dissociation, ..> indirect effect, -/- lost interaction, ... state change.
- UAP1L1 is linked to MAN1A1/MAN1A2 (relation type not given)

## Other genes on the map
- ST6GAL2 (104686087): beta-galactoside alpha-2,6-sialyltransferase 2 isoform X2 [K00779; EC 2.4.3.1]

The pathway described above: N-Glycan biosynthesis - Corvus cornix (hooded crow)
KEGG pathway ccw00510
Class: Metabolism > Glycan biosynthesis and metabolism

## Modules complete in this genome
- N-glycan precursor biosynthesis (M00055)
- N-glycosylation by oligosaccharyltransferase (M00072)
- N-glycan biosynthesis, complex type (M00075)
